Aradu.0K64L targets (part 1 of 4)
Arachis duranensis, PlantRegMap

Method: promoter scan with the factor's binding motif, no further support

Genes with the motif in their promoter (7437):
Aradu.00ADX, Aradu.00BL5, Aradu.00CSZ, Aradu.00JHT, Aradu.00NYG, Aradu.00UQF, Aradu.00WD1, Aradu.00XL9, Aradu.012LY, Aradu.013F5, Aradu.015MP, Aradu.018MU, Aradu.01CU7, Aradu.01E53, Aradu.01PFD, Aradu.01UKP, Aradu.0291B, Aradu.02IKS, Aradu.02MM2, Aradu.02NZN, Aradu.02TGY, Aradu.030EN, Aradu.031YC, Aradu.033W0, Aradu.035M0,
Aradu.035RQ, Aradu.0361Y, Aradu.039HC, Aradu.039JF, Aradu.03D50, Aradu.03ESY, Aradu.03IBL, Aradu.03MTI, Aradu.03S22, Aradu.03UVX, Aradu.03WRD, Aradu.03WW6, Aradu.045CH, Aradu.048L3, Aradu.04B0F, Aradu.04BLT, Aradu.04DBN, Aradu.04DPI, Aradu.04EM8, Aradu.04GDY, Aradu.04U7A, Aradu.04VAI, Aradu.04Y0M, Aradu.0508T, Aradu.058CJ,
Aradu.05AEE, Aradu.05H4H, Aradu.05RMW, Aradu.05WBH, Aradu.0603J, Aradu.060MU, Aradu.069RB, Aradu.06BAT, Aradu.06C7F, Aradu.06F3L, Aradu.06JB2, Aradu.06L51, Aradu.06LP9, Aradu.06TYQ, Aradu.073NL, Aradu.07558, Aradu.075C2, Aradu.0768L, Aradu.07A12, Aradu.07ACF, Aradu.07R23, Aradu.07VYH, Aradu.0803T, Aradu.085LG, Aradu.087VG,
Aradu.08CRI, Aradu.08EQ7, Aradu.08MSL, Aradu.08N9Z, Aradu.08UMR, Aradu.08VFB, Aradu.08WFG, Aradu.08WSJ, Aradu.08Y7C, Aradu.091UK, Aradu.094MD, Aradu.096RP, Aradu.097IV, Aradu.09997, Aradu.09I0I, Aradu.09JHP, Aradu.09T47, Aradu.09X1U, Aradu.09XRF, Aradu.09ZNX, Aradu.0A7CN, Aradu.0AA98, Aradu.0AT27, Aradu.0B0D2, Aradu.0BL9G,
Aradu.0BM64, Aradu.0C27S, Aradu.0C55M, Aradu.0C758, Aradu.0CQ2X, Aradu.0D1LJ, Aradu.0D317, Aradu.0D3A4, Aradu.0D9XJ, Aradu.0DD7X, Aradu.0DL1W, Aradu.0DZ84, Aradu.0E6YI, Aradu.0EG1Y, Aradu.0EL8X, Aradu.0FF9Q, Aradu.0FH1C, Aradu.0G2ML, Aradu.0GA7N, Aradu.0GN3Y, Aradu.0GQ0X, Aradu.0GS9T, Aradu.0H53K, Aradu.0H53T, Aradu.0H65T,
Aradu.0H703, Aradu.0H7N0, Aradu.0H874, Aradu.0HA70, Aradu.0HB4B, Aradu.0HG1Q, Aradu.0HI4R, Aradu.0HJ10, Aradu.0HV8G, Aradu.0HX8D, Aradu.0I1GU, Aradu.0I1YD, Aradu.0I6XC, Aradu.0I740, Aradu.0IA9Z, Aradu.0IN8I, Aradu.0J1NB, Aradu.0J22Z, Aradu.0J2J8, Aradu.0JS7R, Aradu.0K7BQ, Aradu.0K8SM, Aradu.0KD0I, Aradu.0KF8R, Aradu.0L08N,
Aradu.0L0BV, Aradu.0L0FQ, Aradu.0L548, Aradu.0L5VK, Aradu.0LC45, Aradu.0M659, Aradu.0M8MM, Aradu.0ME3H, Aradu.0MF46, Aradu.0N117, Aradu.0N1XE, Aradu.0N699, Aradu.0NA24, Aradu.0NY83, Aradu.0P34X, Aradu.0PH5I, Aradu.0Q04D, Aradu.0Q8PA, Aradu.0Q9GS, Aradu.0QN5D, Aradu.0R2T7, Aradu.0R9W1, Aradu.0RQ1E, Aradu.0S0RH, Aradu.0S3VU,
Aradu.0S6C1, Aradu.0SC6H, Aradu.0SV2V, Aradu.0T2FP, Aradu.0T3JK, Aradu.0T6MF, Aradu.0TG7W, Aradu.0V0CY, Aradu.0V0HJ, Aradu.0V2J5, Aradu.0VN2L, Aradu.0VT9B, Aradu.0W76I, Aradu.0W86N, Aradu.0WJ0J, Aradu.0WU0I, Aradu.0X3DX, Aradu.0X3U2, Aradu.0X6PQ, Aradu.0X7IX, Aradu.0XL73, Aradu.0Y28S, Aradu.0Y2W5, Aradu.0Y40Q, Aradu.0Y7XH,
Aradu.0YP72, Aradu.0YT1E, Aradu.0YT2V, Aradu.0YU93, Aradu.0Z09C, Aradu.0Z2ZN, Aradu.0ZE66, Aradu.0ZP36, Aradu.104Z2, Aradu.108ZP, Aradu.10AEZ, Aradu.10AS3, Aradu.10C1E, Aradu.10CRI, Aradu.10DI4, Aradu.10GWJ, Aradu.10HN0, Aradu.10ILW, Aradu.10V25, Aradu.10XKC, Aradu.10YFM, Aradu.10ZFH, Aradu.111G9, Aradu.114KV, Aradu.117LS,
Aradu.1195M, Aradu.119MD, Aradu.11B8F, Aradu.11KC6, Aradu.11MBK, Aradu.11Q08, Aradu.11S89, Aradu.122WK, Aradu.129NN, Aradu.12C9A, Aradu.12ETV, Aradu.12FC3, Aradu.12NGZ, Aradu.12S01, Aradu.12S9H, Aradu.12SQJ, Aradu.12UHM, Aradu.12WE9, Aradu.1347E, Aradu.13BEB, Aradu.13D06, Aradu.13J3H, Aradu.13MQ9, Aradu.141YM, Aradu.1420H,
Aradu.14NX3, Aradu.14P3Q, Aradu.14R1N, Aradu.14VZ2, Aradu.157ST, Aradu.15AHP, Aradu.15BP1, Aradu.15DBD, Aradu.15JH1, Aradu.15JYP, Aradu.15KNS, Aradu.15LP0, Aradu.15PR5, Aradu.15QQT, Aradu.15REA, Aradu.15RGK, Aradu.161U1, Aradu.1661Y, Aradu.1676F, Aradu.168L7, Aradu.16BE9, Aradu.16CAR, Aradu.16P0Z, Aradu.16QCN, Aradu.16UTS,
Aradu.170DJ, Aradu.171F6, Aradu.172X3, Aradu.17B05, Aradu.17BB2, Aradu.17E6I, Aradu.17JE2, Aradu.17R9J, Aradu.17RBT, Aradu.17X94, Aradu.17ZIX, Aradu.17ZWJ, Aradu.183XK, Aradu.188IC, Aradu.18BG1, Aradu.18BLS, Aradu.18BRD, Aradu.18EWZ, Aradu.18HYX, Aradu.18J05, Aradu.18R1L, Aradu.18W20, Aradu.18XUI, Aradu.18ZP1, Aradu.196BE,
Aradu.1972D, Aradu.199G1, Aradu.199XC, Aradu.19A4Y, Aradu.19K4C, Aradu.19YSM, Aradu.1A39F, Aradu.1A3FB, Aradu.1A9HL, Aradu.1AC2T, Aradu.1AM05, Aradu.1AM8X, Aradu.1AZ9I, Aradu.1B26I, Aradu.1BC5C, Aradu.1BV5M, Aradu.1C9UI, Aradu.1CN3T, Aradu.1CY96, Aradu.1D399, Aradu.1D475, Aradu.1D4XY, Aradu.1D8GS, Aradu.1DA34, Aradu.1DI8R,
Aradu.1DM8H, Aradu.1DV6R, Aradu.1E08A, Aradu.1E0HC, Aradu.1ED5Z, Aradu.1EI01, Aradu.1ES3P, Aradu.1F1FD, Aradu.1FP11, Aradu.1GC85, Aradu.1GP2E, Aradu.1GY3R, Aradu.1H2HC, Aradu.1H6YX, Aradu.1HD8G, Aradu.1HQ4L, Aradu.1I1BA, Aradu.1I7E9, Aradu.1I9MZ, Aradu.1IB0M, Aradu.1IX81, Aradu.1J0IW, Aradu.1J60Y, Aradu.1JK2E, Aradu.1JP4H,
Aradu.1K1MI, Aradu.1KA4U, Aradu.1KE2A, Aradu.1KU8R, Aradu.1L1P8, Aradu.1L4C6, Aradu.1L6HR, Aradu.1L99Z, Aradu.1LG94, Aradu.1LI5S, Aradu.1LZ7F, Aradu.1M284, Aradu.1M4LV, Aradu.1M91K, Aradu.1M9GK, Aradu.1N2NV, Aradu.1N34Q, Aradu.1N3UE, Aradu.1N65D, Aradu.1NQ0K, Aradu.1NR1F, Aradu.1NV6M, Aradu.1P3MF, Aradu.1P54C, Aradu.1P7F8,
Aradu.1P7IT, Aradu.1P8MD, Aradu.1P9QZ, Aradu.1PF9A, Aradu.1PM7L, Aradu.1PQ4F, Aradu.1Q03A, Aradu.1Q6TE, Aradu.1QK3D, Aradu.1QM5Z, Aradu.1QU40, Aradu.1QY4W, Aradu.1R01P, Aradu.1R26G, Aradu.1R3H5, Aradu.1R7R2, Aradu.1RE3L, Aradu.1RN6D, Aradu.1RW4Q, Aradu.1S9EW, Aradu.1S9VI, Aradu.1SG73, Aradu.1SQ20, Aradu.1SR21, Aradu.1SS2C,
Aradu.1T6RD, Aradu.1T8AF, Aradu.1TF3W, Aradu.1TW81, Aradu.1U41E, Aradu.1UD93, Aradu.1UJ85, Aradu.1V55H, Aradu.1V5IE, Aradu.1V7PF, Aradu.1VB35, Aradu.1VZ3I, Aradu.1W5FD, Aradu.1WD61, Aradu.1WN61, Aradu.1X2PC, Aradu.1X84T, Aradu.1XJ5E, Aradu.1XR4F, Aradu.1Y3FC, Aradu.1YM83, Aradu.1YV03, Aradu.1Z4MB, Aradu.1Z7PM, Aradu.1Z96C,
Aradu.1ZD47, Aradu.1ZX0E, Aradu.2055D, Aradu.206DU, Aradu.209LJ, Aradu.20BW4, Aradu.20BZ5, Aradu.20C5J, Aradu.20D3F, Aradu.20TWF, Aradu.20W1Q, Aradu.20W99, Aradu.20ZSN, Aradu.211QZ, Aradu.212BQ, Aradu.215DG, Aradu.217QF, Aradu.219B2, Aradu.21GXE, Aradu.21M4P, Aradu.21RZT, Aradu.21XMD, Aradu.21YTC, Aradu.221V8, Aradu.22C3R,
Aradu.22CQX, Aradu.22HLP, Aradu.22L4T, Aradu.22S6W, Aradu.22UQS, Aradu.22XA3, Aradu.22ZEB, Aradu.22ZWX, Aradu.230WM, Aradu.232FJ, Aradu.234KI, Aradu.2378C, Aradu.237HP, Aradu.23LCR, Aradu.23P3U, Aradu.23R92, Aradu.23T7H, Aradu.23UZB, Aradu.23XWK, Aradu.2412A, Aradu.24J3X, Aradu.24NBV, Aradu.24QJT, Aradu.24RCA, Aradu.24SCU,
Aradu.24ZSJ, Aradu.25GXB, Aradu.25H6G, Aradu.25PCJ, Aradu.25S4L, Aradu.25UEB, Aradu.25XYL, Aradu.2613E, Aradu.262YC, Aradu.2638W, Aradu.263JN, Aradu.269AF, Aradu.26CN0, Aradu.26IB4, Aradu.26N4W, Aradu.26PK0, Aradu.26Q5D, Aradu.26R75, Aradu.26UK3, Aradu.26WM4, Aradu.274X2, Aradu.275CP, Aradu.276FV, Aradu.27F17, Aradu.27WDY,
Aradu.27X8G, Aradu.27Y2W, Aradu.283VB, Aradu.284GE, Aradu.286TN, Aradu.2879T, Aradu.289SI, Aradu.28EXN, Aradu.28EZY, Aradu.28IY4, Aradu.28JA4, Aradu.28K5D, Aradu.28N0X, Aradu.28N4I, Aradu.28NB9, Aradu.28YU2, Aradu.2952M, Aradu.296NM, Aradu.29AS3, Aradu.29AYL, Aradu.29ET0, Aradu.29VTX, Aradu.29YG3, Aradu.2A18G, Aradu.2A2BJ,
Aradu.2A606, Aradu.2AC1F, Aradu.2AJ7W, Aradu.2AQ0S, Aradu.2B8XJ, Aradu.2BE4F, Aradu.2BF40, Aradu.2C43K, Aradu.2C8NI, Aradu.2C8QX, Aradu.2CB86, Aradu.2D05G, Aradu.2D4HE, Aradu.2DE36, Aradu.2DG1V, Aradu.2DT79, Aradu.2E3F6, Aradu.2EY6K, Aradu.2F47R, Aradu.2G4AW, Aradu.2G9F1, Aradu.2GB7A, Aradu.2GH2J, Aradu.2GH9Y, Aradu.2H1TE,
Aradu.2H4CC, Aradu.2HR11, Aradu.2HT1E, Aradu.2I32N, Aradu.2I4NR, Aradu.2IM5S, Aradu.2IN3E, Aradu.2J2S3, Aradu.2J85Y, Aradu.2J8II, Aradu.2JF9A, Aradu.2JT32, Aradu.2JV72, Aradu.2K11I, Aradu.2K3I2, Aradu.2K88G, Aradu.2KV4N, Aradu.2L1YZ, Aradu.2L303, Aradu.2L5B8, Aradu.2LE9C, Aradu.2LG7E, Aradu.2LP8R, Aradu.2M0AG, Aradu.2M0JM,
Aradu.2M4SU, Aradu.2M8T2, Aradu.2MH6H, Aradu.2NI45, Aradu.2NW4N, Aradu.2P39R, Aradu.2P9P8, Aradu.2PR08, Aradu.2PT2S, Aradu.2Q2R1, Aradu.2Q6QB, Aradu.2Q786, Aradu.2Q7VA, Aradu.2Q989, Aradu.2QN9E, Aradu.2QP6S, Aradu.2RF5C, Aradu.2S5VQ, Aradu.2SF5Z, Aradu.2T08R, Aradu.2T2XJ, Aradu.2T5ER, Aradu.2T85U, Aradu.2T9JU, Aradu.2TK6V,
Aradu.2U645, Aradu.2UL23, Aradu.2V08S, Aradu.2V16M, Aradu.2V34U, Aradu.2V4UA, Aradu.2V8U8, Aradu.2VV41, Aradu.2VX2Y, Aradu.2W2JL, Aradu.2W9TG, Aradu.2WJ8B, Aradu.2X8FS, Aradu.2XA08, Aradu.2XK2K, Aradu.2XK3N, Aradu.2XX8Y, Aradu.2Y43U, Aradu.2Y48Q, Aradu.2Y4F9, Aradu.2YF2R, Aradu.2YS2L, Aradu.2YY9U, Aradu.2Z0LN, Aradu.2Z71Q,
Aradu.2Z8XP, Aradu.2Z93R, Aradu.2ZA2R, Aradu.2ZQ00, Aradu.300HC, Aradu.304WD, Aradu.305W9, Aradu.3077T, Aradu.30BBS, Aradu.30F2J, Aradu.30IM4, Aradu.30XLB, Aradu.311TY, Aradu.31356, Aradu.3141H, Aradu.31EAH, Aradu.31IX0, Aradu.31JVP, Aradu.31LRS, Aradu.31ZWP, Aradu.31ZXZ, Aradu.31ZZF, Aradu.32491, Aradu.329DD, Aradu.32ETH,
Aradu.32FI1, Aradu.32GE1, Aradu.32GTS, Aradu.32QV2, Aradu.32S5E, Aradu.32WCY, Aradu.3312S, Aradu.331KQ, Aradu.335WD, Aradu.336K6, Aradu.33BE7, Aradu.33DTZ, Aradu.33DU6, Aradu.33E6H, Aradu.33JEZ, Aradu.33K39, Aradu.33KHZ, Aradu.33QQ9, Aradu.33SI8, Aradu.33ULW, Aradu.33VFZ, Aradu.33WDB, Aradu.34FHG, Aradu.34MDI, Aradu.34RNS,
Aradu.34VYW, Aradu.34YKG, Aradu.3579H, Aradu.358EA, Aradu.35DKZ, Aradu.35HL5, Aradu.35WGP, Aradu.360A9, Aradu.36BMH, Aradu.36E7Z, Aradu.36EYN, Aradu.36SI6, Aradu.36UYV, Aradu.36WJI, Aradu.36YGE, Aradu.376VI, Aradu.37H02, Aradu.3882E, Aradu.389JN, Aradu.38DG2, Aradu.38NUE, Aradu.38T1L, Aradu.38UTY, Aradu.38ZXG, Aradu.393MX,
Aradu.3967Z, Aradu.398CK, Aradu.39FT3, Aradu.39HX2, Aradu.39J5S, Aradu.39KA4, Aradu.39QIK, Aradu.39RVW, Aradu.39V24, Aradu.39VM0, Aradu.39ZGZ, Aradu.3A1D3, Aradu.3A1ZC, Aradu.3A47Y, Aradu.3A52X, Aradu.3A9K0, Aradu.3B2S6, Aradu.3BA5T, Aradu.3BS48, Aradu.3BV5D, Aradu.3BW12, Aradu.3C0DZ, Aradu.3C2UU, Aradu.3C582, Aradu.3CF4E,
Aradu.3CJ36, Aradu.3D0ZZ, Aradu.3D1TM, Aradu.3D2PD, Aradu.3D2X1, Aradu.3DJ3B, Aradu.3DN1X, Aradu.3DU6T, Aradu.3E07Q, Aradu.3E2SZ, Aradu.3E55M, Aradu.3E623, Aradu.3E691, Aradu.3EF6P, Aradu.3EK83, Aradu.3F0T3, Aradu.3F1JQ, Aradu.3F83L, Aradu.3FL0V, Aradu.3G6IX, Aradu.3G75D, Aradu.3G9VK, Aradu.3GB16, Aradu.3GC8H, Aradu.3GG00,
Aradu.3GM0T, Aradu.3HF0R, Aradu.3HU59, Aradu.3I5YK, Aradu.3II7H, Aradu.3J4Q3, Aradu.3JM3M, Aradu.3JZ9I, Aradu.3K1BX, Aradu.3K27J, Aradu.3K6QL, Aradu.3KF1I, Aradu.3KJ9A, Aradu.3L0G1, Aradu.3L3H2, Aradu.3L4RS, Aradu.3L6RF, Aradu.3LA4T, Aradu.3M1ZD, Aradu.3MD78, Aradu.3ML8H, Aradu.3MQ4D, Aradu.3N314, Aradu.3N31Q, Aradu.3N57P,
Aradu.3N6EN, Aradu.3NF5Z, Aradu.3NG75, Aradu.3NM3A, Aradu.3NM6G, Aradu.3NS4U, Aradu.3P5HB, Aradu.3PN1P, Aradu.3Q3XZ, Aradu.3Q89L, Aradu.3QJ3K, Aradu.3QP1P, Aradu.3QR5Y, Aradu.3QT4K, Aradu.3R4ZQ, Aradu.3R84Q, Aradu.3RM48, Aradu.3RX4K, Aradu.3S0EJ, Aradu.3S3D0, Aradu.3S60E, Aradu.3S87P, Aradu.3SL42, Aradu.3SM7F, Aradu.3SZ7G,
Aradu.3T0G0, Aradu.3T2DT, Aradu.3T2U9, Aradu.3T4GH, Aradu.3T61M, Aradu.3T7HX, Aradu.3T9SJ, Aradu.3TJ8Z, Aradu.3UM4X, Aradu.3V0DM, Aradu.3V0K1, Aradu.3V1BQ, Aradu.3V1LI, Aradu.3V31S, Aradu.3V9TC, Aradu.3V9VW, Aradu.3VW4U, Aradu.3W14J, Aradu.3WJ36, Aradu.3WT25, Aradu.3X658, Aradu.3X8QV, Aradu.3XA1Q, Aradu.3XI0L, Aradu.3XT84,
Aradu.3XX5T, Aradu.3Y507, Aradu.3Y57P, Aradu.3Y77K, Aradu.3Y7V6, Aradu.3Y8BU, Aradu.3YJ2J, Aradu.3YV41, Aradu.3YX15, Aradu.3Z3WB, Aradu.3Z6PL, Aradu.3ZF9R, Aradu.40078, Aradu.4065G, Aradu.409XI, Aradu.40CKU, Aradu.40HAZ, Aradu.40I5I, Aradu.40N54, Aradu.40NPE, Aradu.40V65, Aradu.40VD3, Aradu.40ZY5, Aradu.4118A, Aradu.413T7,
Aradu.41739, Aradu.41EZW, Aradu.41KYE, Aradu.41LFF, Aradu.41QE6, Aradu.41S2L, Aradu.41W58, Aradu.4206R, Aradu.420FT, Aradu.425TL, Aradu.426X0, Aradu.42D9A, Aradu.42EQG, Aradu.42K79, Aradu.42SWI, Aradu.42UNZ, Aradu.42VIU, Aradu.42YD4, Aradu.431XY, Aradu.4329L, Aradu.432N5, Aradu.434X7, Aradu.43917, Aradu.43C5A, Aradu.43FMJ,
Aradu.43K0P, Aradu.43KMV, Aradu.43KV4, Aradu.43SM8, Aradu.43UH7, Aradu.43YRA, Aradu.43Z01, Aradu.44A4W, Aradu.44AJR, Aradu.44JDK, Aradu.44JZ9, Aradu.44KAK, Aradu.44KEY, Aradu.44QR7, Aradu.44R1C, Aradu.452B2, Aradu.456DR, Aradu.456GX, Aradu.459QQ, Aradu.45B10, Aradu.45CR1, Aradu.45FLW, Aradu.45YRJ, Aradu.45Z02, Aradu.463X7,
Aradu.464FL, Aradu.465EC, Aradu.469I1, Aradu.46D9T, Aradu.46DHP, Aradu.46JT4, Aradu.46LB0, Aradu.46Z90, Aradu.4704D, Aradu.476YP, Aradu.47BJJ, Aradu.47FQ1, Aradu.47I1Q, Aradu.47JQU, Aradu.47W35, Aradu.47XL4, Aradu.47ZJ4, Aradu.480U0, Aradu.487EP, Aradu.48N5C, Aradu.48N80, Aradu.48XVH, Aradu.492LT, Aradu.493QN, Aradu.49524,
Aradu.498FF, Aradu.49IMU, Aradu.49P7H, Aradu.49RNW, Aradu.49SWH, Aradu.49UJ4, Aradu.49Y5V, Aradu.4A356, Aradu.4A5E8, Aradu.4AK3M, Aradu.4B2Z2, Aradu.4B5YA, Aradu.4BV7T, Aradu.4C1ZW, Aradu.4C25F, Aradu.4C339, Aradu.4CE4I, Aradu.4CM13, Aradu.4CT58, Aradu.4D0SU, Aradu.4D2H2, Aradu.4D3N6, Aradu.4D46G, Aradu.4D5YM, Aradu.4D7E1,
Aradu.4D7HL, Aradu.4DC27, Aradu.4DR9N, Aradu.4E354, Aradu.4E5XJ, Aradu.4E6H2, Aradu.4EE9A, Aradu.4ET7S, Aradu.4F24Q, Aradu.4F5YF, Aradu.4FG99, Aradu.4FJ5L, Aradu.4FK3V, Aradu.4FN4U, Aradu.4FV3R, Aradu.4FV7T, Aradu.4G73C, Aradu.4GU9T, Aradu.4H70X, Aradu.4HT9J, Aradu.4HW4H, Aradu.4HX8U, Aradu.4I0D6, Aradu.4I21L, Aradu.4I5EQ,
Aradu.4IN7K, Aradu.4J3R3, Aradu.4J4JX, Aradu.4J5VA, Aradu.4K5HQ, Aradu.4K5XY, Aradu.4K9XW, Aradu.4KD32, Aradu.4KE49, Aradu.4KF0U, Aradu.4L5WB, Aradu.4LJ0K, Aradu.4LL4M, Aradu.4LR8A, Aradu.4M1IL, Aradu.4M5JV, Aradu.4M66F, Aradu.4M7D5, Aradu.4MI8J, Aradu.4MP6Z, Aradu.4N3HV, Aradu.4N6LD, Aradu.4N88U, Aradu.4N9B4, Aradu.4ND69,
Aradu.4NI2W, Aradu.4NJ9R, Aradu.4NW8B, Aradu.4P2L7, Aradu.4PU4Z, Aradu.4Q01N, Aradu.4Q11R, Aradu.4Q29Q, Aradu.4Q300, Aradu.4Q3MP, Aradu.4QD6E, Aradu.4R55W, Aradu.4R68R, Aradu.4R7ZC, Aradu.4RE2S, Aradu.4RG0R, Aradu.4RZ6U, Aradu.4S1PR, Aradu.4S1TT, Aradu.4S34G, Aradu.4S63Z, Aradu.4S7D8, Aradu.4S7KL, Aradu.4S8GV, Aradu.4S9LT,
Aradu.4T0IX, Aradu.4T1H5, Aradu.4T6AL, Aradu.4TY89, Aradu.4U2UP, Aradu.4U3WT, Aradu.4U54R, Aradu.4U9CW, Aradu.4UC01, Aradu.4UX7L, Aradu.4UY6C, Aradu.4V3MR, Aradu.4V3YY, Aradu.4V45F, Aradu.4V7WC, Aradu.4VU7R, Aradu.4W183, Aradu.4W85R, Aradu.4WH7N, Aradu.4WT7F, Aradu.4X1ET, Aradu.4XH5K, Aradu.4XL4D, Aradu.4XQ5D, Aradu.4XQ87,
Aradu.4Y1CB, Aradu.4Y901, Aradu.4YG62, Aradu.4YS1L, Aradu.4YW7S, Aradu.5043R, Aradu.50C9M, Aradu.50EJQ, Aradu.50GF5, Aradu.50HZC, Aradu.50IFA, Aradu.50PAE, Aradu.5113I, Aradu.51BBB, Aradu.51DJS, Aradu.51M0L, Aradu.51SCJ, Aradu.51XRF, Aradu.527H4, Aradu.52801, Aradu.52BXA, Aradu.52QQD, Aradu.52T1A, Aradu.52TEA, Aradu.52VPN,
Aradu.52X7T, Aradu.5315Z, Aradu.5324N, Aradu.537E6, Aradu.53CQM, Aradu.53IP4, Aradu.53X94, Aradu.53XTB, Aradu.542S7, Aradu.545KH, Aradu.548IJ, Aradu.54930, Aradu.54C3S, Aradu.54C9X, Aradu.54E1H, Aradu.54LIP, Aradu.54P9X, Aradu.54QMN, Aradu.54QRR, Aradu.54RPC, Aradu.54TMM, Aradu.54VLY, Aradu.553J0, Aradu.553RE, Aradu.555BT,
Aradu.55CHH, Aradu.55FFX, Aradu.55G1C, Aradu.55H8J, Aradu.55JXA, Aradu.55M8P, Aradu.55ZSU, Aradu.55ZUX, Aradu.561J2, Aradu.562RU, Aradu.569K2, Aradu.569KN, Aradu.56C76, Aradu.56CQR, Aradu.56GAP, Aradu.56HMA, Aradu.56K2N, Aradu.56KME, Aradu.56ZRQ, Aradu.576P8, Aradu.57H9V, Aradu.57IQ7, Aradu.57KQ5, Aradu.57RVQ, Aradu.581PV,
Aradu.584LW, Aradu.585PG, Aradu.585ZN, Aradu.587HT, Aradu.588S6, Aradu.58A9M, Aradu.58ANJ, Aradu.58BVX, Aradu.58C5A, Aradu.58D6P, Aradu.58DAR, Aradu.58MV1, Aradu.58TLG, Aradu.58WGM, Aradu.58YU9, Aradu.58ZND, Aradu.592LJ, Aradu.594Y9, Aradu.595BH, Aradu.595ZT, Aradu.5974M, Aradu.599LW, Aradu.59CIU, Aradu.59JHX, Aradu.59L0J,
Aradu.59N99, Aradu.59QBS, Aradu.59R2H, Aradu.59UUJ, Aradu.59VHU, Aradu.59W5J, Aradu.59YA3, Aradu.5A3FQ, Aradu.5A70A, Aradu.5A9A9, Aradu.5AV3M, Aradu.5B2K1, Aradu.5B2ZB, Aradu.5B3LS, Aradu.5C50M, Aradu.5D1IW, Aradu.5D1Z0, Aradu.5D5JN, Aradu.5D6AE, Aradu.5E0HP, Aradu.5E5UI, Aradu.5E8AM, Aradu.5EH0M, Aradu.5EV1M, Aradu.5F7JG,
Aradu.5FC5D, Aradu.5FG59, Aradu.5FH81, Aradu.5FI5Z, Aradu.5FP7Y, Aradu.5FT1Y, Aradu.5G0HF, Aradu.5G5Y2, Aradu.5G6NQ, Aradu.5G8Q4, Aradu.5GC74, Aradu.5GH6D, Aradu.5GR9V, Aradu.5GS43, Aradu.5H0S7, Aradu.5H5EP, Aradu.5H9U8, Aradu.5HE2G, Aradu.5HK3Y, Aradu.5HX5K, Aradu.5I3AZ, Aradu.5I66S, Aradu.5IQ6T, Aradu.5IS8U, Aradu.5IY1Y,
Aradu.5J2V8, Aradu.5K5I7, Aradu.5K7E2, Aradu.5K9IP, Aradu.5L41W, Aradu.5LD1V, Aradu.5LE8X, Aradu.5M2IF, Aradu.5M43J, Aradu.5M48C, Aradu.5MH8T, Aradu.5MK2H, Aradu.5MK51, Aradu.5MM0E, Aradu.5MZ2L, Aradu.5N1W2, Aradu.5N374, Aradu.5N3RK, Aradu.5N8JV, Aradu.5NM63, Aradu.5NN3C, Aradu.5NV2Y, Aradu.5NW8W, Aradu.5P7M7, Aradu.5PB9J,
Aradu.5Q1VY, Aradu.5Q2QM, Aradu.5Q39V, Aradu.5Q5WN, Aradu.5Q7ZG, Aradu.5QE30, Aradu.5QJ48, Aradu.5R24Q, Aradu.5R394, Aradu.5R4HH, Aradu.5R6B8, Aradu.5R6ZD, Aradu.5RD5S, Aradu.5S0HA, Aradu.5S7A7, Aradu.5S7EK, Aradu.5SD5G, Aradu.5T3LK, Aradu.5T4Y9, Aradu.5TB5H, Aradu.5U14I, Aradu.5U1LN, Aradu.5V30H, Aradu.5W065, Aradu.5W0HK,
Aradu.5W5MS, Aradu.5W6FT, Aradu.5W8RR, Aradu.5WY8M, Aradu.5X1SL, Aradu.5X3QA, Aradu.5X8VR, Aradu.5XA4Q, Aradu.5XW8A, Aradu.5Y4IB, Aradu.5Y4LG, Aradu.5Y5EN, Aradu.5Y6NX, Aradu.5Y9LT, Aradu.5YD67, Aradu.5YQ7H, Aradu.5YR7S, Aradu.5YY6Q, Aradu.5Z6VA, Aradu.5ZU1X, Aradu.5ZW8L, Aradu.605LG, Aradu.6061A, Aradu.60FFJ, Aradu.60GK5,
Aradu.60HCE, Aradu.60IB6, Aradu.60KGU, Aradu.60MXL, Aradu.60S19, Aradu.60SXC, Aradu.60UHZ, Aradu.60VET, Aradu.60ZI4, Aradu.617DB, Aradu.61FU3, Aradu.61XF1, Aradu.627PX, Aradu.628VW, Aradu.62BBL, Aradu.62DXS, Aradu.62EBL, Aradu.62HJK, Aradu.62I6K, Aradu.62QCX, Aradu.62W74, Aradu.62ZAB, Aradu.62ZMB, Aradu.6308V, Aradu.631ZG,
Aradu.633EU, Aradu.634DQ, Aradu.637TZ, Aradu.63D6A, Aradu.63ICI, Aradu.63LUC, Aradu.63P7M, Aradu.63Q7N, Aradu.63RCW, Aradu.63TDV, Aradu.63V1S, Aradu.6425Z, Aradu.646M1, Aradu.647NM, Aradu.647X1, Aradu.64B2V, Aradu.64C9K, Aradu.64IL2, Aradu.64J04, Aradu.64UP5, Aradu.64ZN2, Aradu.652K4, Aradu.65A7V, Aradu.65B5S, Aradu.65J7H,
Aradu.65NT6, Aradu.65SQY, Aradu.65SUF, Aradu.65TUK, Aradu.65VNI, Aradu.65YWZ, Aradu.65ZNS, Aradu.66564, Aradu.669MI, Aradu.66FLV, Aradu.66JGA, Aradu.66N80, Aradu.66PTX, Aradu.66YC3, Aradu.66YPP, Aradu.67AL7, Aradu.67AV0, Aradu.67EPT, Aradu.67H00, Aradu.67K0P, Aradu.67PND, Aradu.67PUF, Aradu.67R3Z, Aradu.67TUI, Aradu.683BN,
Aradu.68E2R, Aradu.68H5X, Aradu.68MCI, Aradu.68PXK, Aradu.69EX1, Aradu.69GC2, Aradu.69HMZ, Aradu.69QXE, Aradu.69W3K, Aradu.69Z0K, Aradu.6A4CH, Aradu.6A5G6, Aradu.6A8PR, Aradu.6B025, Aradu.6B7RY, Aradu.6B9F9, Aradu.6BY4N, Aradu.6C606, Aradu.6C6A2, Aradu.6CL4K, Aradu.6CQ83, Aradu.6D2QA, Aradu.6DK48, Aradu.6DL9M, Aradu.6E3VS,
Aradu.6EI5D, Aradu.6F4WT, Aradu.6FL7E, Aradu.6FR0W, Aradu.6FR5V, Aradu.6G9SX, Aradu.6GG4G, Aradu.6H2SR, Aradu.6HJ87, Aradu.6I2TN, Aradu.6IH9U, Aradu.6IJ1E, Aradu.6J8LS, Aradu.6JB4Q, Aradu.6JP4A, Aradu.6K05J, Aradu.6K59P, Aradu.6K5NG, Aradu.6K97H, Aradu.6KC8S, Aradu.6KR5S, Aradu.6L4QF, Aradu.6L63R, Aradu.6L7FC, Aradu.6L9XG,
Aradu.6LP5E, Aradu.6M0K4, Aradu.6M2AA, Aradu.6M2TW, Aradu.6M9JS, Aradu.6ME48, Aradu.6MH8K, Aradu.6MR1Y, Aradu.6N08G, Aradu.6N11A, Aradu.6N24S, Aradu.6N79J, Aradu.6N96V, Aradu.6N9K2, Aradu.6NL7G, Aradu.6NU8A, Aradu.6P1K0, Aradu.6P7JB, Aradu.6PD7Q, Aradu.6PP34, Aradu.6Q21J, Aradu.6Q29H, Aradu.6Q2K3, Aradu.6Q863, Aradu.6Q8TN,
Aradu.6Q9FP, Aradu.6QB22, Aradu.6QF1T, Aradu.6R1FB, Aradu.6R4YC, Aradu.6R675, Aradu.6RH15, Aradu.6S1DE, Aradu.6S1TP, Aradu.6S4B3, Aradu.6S5ZL, Aradu.6SC3J, Aradu.6SE41, Aradu.6SQ6J, Aradu.6T12T, Aradu.6T298, Aradu.6T4YC, Aradu.6T7HV, Aradu.6U3EJ, Aradu.6UD07, Aradu.6UI1J, Aradu.6V2BQ, Aradu.6V5Y5, Aradu.6V66D, Aradu.6V6HA,
Aradu.6V6N8, Aradu.6V7YM, Aradu.6VC8T, Aradu.6VE9I, Aradu.6W3IV, Aradu.6W668, Aradu.6W9YP, Aradu.6WH1Q, Aradu.6WN2X, Aradu.6X22V, Aradu.6X691, Aradu.6X6KU, Aradu.6X9HK, Aradu.6X9W9, Aradu.6XN0Z, Aradu.6XT4Y, Aradu.6XW0F, Aradu.6XW4F, Aradu.6Y02P, Aradu.6YD3W, Aradu.6YP85, Aradu.6Z34Q, Aradu.6Z34W, Aradu.6Z3S5, Aradu.6Z59M,
Aradu.7023E, Aradu.70815, Aradu.70JJH, Aradu.70NX8, Aradu.70V2V, Aradu.70Y4Q, Aradu.70YAF, Aradu.71KHZ, Aradu.71LF7, Aradu.71U5F, Aradu.71U9H, Aradu.725QX, Aradu.72IBH, Aradu.72IU2, Aradu.72JBM, Aradu.72K9J, Aradu.72KXP, Aradu.72PI8, Aradu.72QKL, Aradu.72SHM, Aradu.72XUQ, Aradu.730ZQ, Aradu.7314I, Aradu.7399Q, Aradu.73BDU,
Aradu.73C42, Aradu.73EP9, Aradu.73Q5I, Aradu.73Z43, Aradu.743RI, Aradu.7470I, Aradu.74HRM, Aradu.74IXL, Aradu.750BQ, Aradu.751D4, Aradu.7535R, Aradu.753F2, Aradu.7554T, Aradu.755IM, Aradu.75AYZ, Aradu.75CYV, Aradu.75FHF, Aradu.75FR3, Aradu.75ICF, Aradu.75J9J, Aradu.76095, Aradu.762H7, Aradu.766P6, Aradu.767KT, Aradu.768A8,
Aradu.768AG, Aradu.76BXR, Aradu.76EJ2, Aradu.76GGB, Aradu.76HQD, Aradu.76Y0H, Aradu.771MH, Aradu.779UX, Aradu.77AWB, Aradu.77CWS, Aradu.77GNE, Aradu.77IXI, Aradu.77XML, Aradu.77XYE, Aradu.787RK, Aradu.78CQ3, Aradu.78FH9, Aradu.78HGD, Aradu.78IK4, Aradu.78K1F, Aradu.78PP9, Aradu.78WLU, Aradu.78XN5, Aradu.794IA, Aradu.7975H,
Aradu.79A6C, Aradu.79DLY, Aradu.79EIQ, Aradu.79PKG, Aradu.79XMG, Aradu.79Z90, Aradu.7A6EX, Aradu.7A6JJ, Aradu.7A9IT, Aradu.7AC9I, Aradu.7AK58, Aradu.7AQ1B, Aradu.7B1W0, Aradu.7B3CD, Aradu.7B3WN, Aradu.7B5LR, Aradu.7B7J9, Aradu.7B99D, Aradu.7B9HI, Aradu.7BG1Q, Aradu.7C4H2, Aradu.7C663, Aradu.7C8N3, Aradu.7CE6B, Aradu.7D9HL,
Aradu.7DE4K, Aradu.7E060, Aradu.7E0N8, Aradu.7E8G4, Aradu.7EY7D, Aradu.7F2BY, Aradu.7F8WJ, Aradu.7G49W, Aradu.7G8QU, Aradu.7GA9E, Aradu.7GC8S, Aradu.7GF98, Aradu.7GJ2C, Aradu.7H178, Aradu.7H1SC, Aradu.7HD47, Aradu.7HE2F, Aradu.7HS2D, Aradu.7I2FT, Aradu.7I3EF, Aradu.7I425, Aradu.7I8AN, Aradu.7I8PK, Aradu.7IM7T, Aradu.7J2XB,
Aradu.7J6XP, Aradu.7K1LW, Aradu.7K3S8, Aradu.7K688, Aradu.7K98C, Aradu.7KH4Z, Aradu.7L00V, Aradu.7L5GB, Aradu.7L64T, Aradu.7L9NI, Aradu.7LI9G, Aradu.7LK6K, Aradu.7LW3E, Aradu.7LZ09, Aradu.7M0PQ, Aradu.7M26B, Aradu.7MF1E, Aradu.7MV2V, Aradu.7N63C, Aradu.7N7GR, Aradu.7N93N, Aradu.7NN03, Aradu.7P0LU, Aradu.7P38Z, Aradu.7P3Q2,
Aradu.7PC3U, Aradu.7PG44, Aradu.7PI9M, Aradu.7Q0XD, Aradu.7Q4DG, Aradu.7Q819, Aradu.7Q9WK, Aradu.7QK05, Aradu.7R787, Aradu.7RM7Z, Aradu.7RU4D, Aradu.7S0UL, Aradu.7S5MA, Aradu.7S6UB, Aradu.7SA2L, Aradu.7SJ8W, Aradu.7SN56, Aradu.7T0LR, Aradu.7T319, Aradu.7TE6H, Aradu.7TH5V, Aradu.7U9GT, Aradu.7UE4L, Aradu.7UK97, Aradu.7V216,
Aradu.7VK04, Aradu.7VL9B, Aradu.7VY22, Aradu.7W3FC, Aradu.7WF2V, Aradu.7WI6W, Aradu.7WJ9D, Aradu.7X5EV, Aradu.7X6Q2, Aradu.7X6X0, Aradu.7X7M7, Aradu.7XC4Z, Aradu.7Y1UP, Aradu.7Y21L, Aradu.7Y3DJ, Aradu.7Y76M, Aradu.7YB93, Aradu.7YD8P, Aradu.7YM1I, Aradu.7Z1Y3, Aradu.7Z23D, Aradu.7ZB45, Aradu.7ZE4W, Aradu.7ZG0H, Aradu.7ZI8V,
Aradu.8007J, Aradu.805L3, Aradu.80DIT, Aradu.80PZA, Aradu.80TC2, Aradu.80W6E, Aradu.80WBV, Aradu.80Y44, Aradu.80YU0, Aradu.810UH, Aradu.810XL, Aradu.814QD, Aradu.817IP, Aradu.819DH, Aradu.81GPB, Aradu.81HER, Aradu.81L13, Aradu.81LQN, Aradu.81MY4, Aradu.81RLF, Aradu.81T9C, Aradu.81UZ4, Aradu.81YZS, Aradu.820JP, Aradu.8227R,
Aradu.825KY, Aradu.82CQ6, Aradu.82D3R, Aradu.82FMJ, Aradu.82HKY, Aradu.82I2X, Aradu.82LCV, Aradu.82LRT, Aradu.82M2C, Aradu.82QHZ, Aradu.82T8W, Aradu.82TAC, Aradu.82UBR, Aradu.82Y0S, Aradu.832H7, Aradu.832UZ, Aradu.83BR6, Aradu.83CAT, Aradu.83F0C, Aradu.83NKD, Aradu.83UZ3, Aradu.83Z01, Aradu.83ZPC, Aradu.840AQ, Aradu.845TH,
Aradu.84B10, Aradu.84FUZ, Aradu.84QF4, Aradu.84QJ1, Aradu.84WRN, Aradu.852VD, Aradu.855EU, Aradu.85G1X, Aradu.85WAE, Aradu.860MI, Aradu.863MM, Aradu.865GB, Aradu.86EM7, Aradu.86FYJ, Aradu.86HKR, Aradu.86J72, Aradu.86JNN, Aradu.86UHF, Aradu.86ZA7, Aradu.8766K, Aradu.8769W, Aradu.876H0, Aradu.8782Z, Aradu.87AIU, Aradu.87BML,
Aradu.87CKY, Aradu.87D0W, Aradu.87DF7, Aradu.87FRJ, Aradu.87XED, Aradu.88125, Aradu.88298, Aradu.883F2, Aradu.88B96, Aradu.88CF0, Aradu.88E60, Aradu.88HTG, Aradu.88JR3, Aradu.88K4F, Aradu.88KLW, Aradu.88L45, Aradu.88M7D, Aradu.88TE3, Aradu.88U6W, Aradu.88USM, Aradu.88V1K, Aradu.88VQK, Aradu.88Z5T, Aradu.88Z6K, Aradu.891N0,
Aradu.8984E, Aradu.898CQ, Aradu.89A2H, Aradu.89I67, Aradu.89MCQ, Aradu.89TY1, Aradu.89U38, Aradu.8A23T, Aradu.8A6VJ, Aradu.8AS2Z, Aradu.8AT25, Aradu.8B2P0, Aradu.8C561, Aradu.8C6PG, Aradu.8C7UR, Aradu.8C9N3, Aradu.8CI8S, Aradu.8D34S, Aradu.8D35S, Aradu.8D66F, Aradu.8E0AS, Aradu.8E15S, Aradu.8E2ZD, Aradu.8E3BL, Aradu.8E566,
Aradu.8EA1J, Aradu.8ED3J, Aradu.8EH4T, Aradu.8EI03, Aradu.8EU70, Aradu.8F49F, Aradu.8F4WE, Aradu.8FB72, Aradu.8FT8Z, Aradu.8G3D2, Aradu.8G40J, Aradu.8G9GF, Aradu.8G9MK, Aradu.8G9XJ, Aradu.8GA7D, Aradu.8GJ9B, Aradu.8H0MZ, Aradu.8H45I, Aradu.8H50S, Aradu.8H5H1, Aradu.8HB43, Aradu.8I79H, Aradu.8I7MV, Aradu.8IN5J, Aradu.8IN6N,
Aradu.8IR6G, Aradu.8IX7E, Aradu.8K0VW, Aradu.8K31W, Aradu.8KD3L, Aradu.8KR0D, Aradu.8L0RK, Aradu.8L3X2, Aradu.8L4GI, Aradu.8L8L4, Aradu.8L8WW, Aradu.8LE5E, Aradu.8LR0G, Aradu.8M4IU, Aradu.8M4QQ, Aradu.8M8BJ, Aradu.8ML5D, Aradu.8MQ3C, Aradu.8MU6L, Aradu.8ND9A, Aradu.8NK41, Aradu.8NU5X, Aradu.8NU6I, Aradu.8P2PE, Aradu.8P6N6,
Aradu.8P8II, Aradu.8PH35, Aradu.8PM8C, Aradu.8PS80, Aradu.8Q9T1, Aradu.8R2K8, Aradu.8R4R5, Aradu.8R8AW, Aradu.8R8XW, Aradu.8S04V, Aradu.8S7Z9, Aradu.8SL6P, Aradu.8T260, Aradu.8T2IT, Aradu.8T4QK, Aradu.8T56T, Aradu.8TU5G, Aradu.8U7GX, Aradu.8UE5C, Aradu.8UZ9S, Aradu.8V21F, Aradu.8V3QK, Aradu.8V7CS, Aradu.8V97A, Aradu.8V9HI
